Propanoyl-CoA degradation in Sphingomonas ginsenosidimutans

Class: Metabolic intermediate metabolism. Proteins placed by automatic annotation (unreviewed entries).

Sub-pathway: succinyl-CoA from propanoyl-CoA
Step 1 of 3: propionyl-CoA carboxylase (EC 6.4.1.3). Genes: COA17_15705 (A0A2A4HU75)
  propanoyl-CoA + hydrogencarbonate + ATP = (S)-methylmalonyl-CoA + ADP + phosphate + H(+) [RHEA:23720]
